DTTP biosynthesis in Flavobacterium caseinilyticum

Class: Pyrimidine metabolism. Proteins placed by automatic annotation (unreviewed entries).

Member: thymidylate synthase (EC 2.1.1.45). Genes: thyA (E0F89_08810, A0A4R5AYJ1)
  dUMP + (6R)-5,10-methylene-5,6,7,8-tetrahydrofolate = 7,8-dihydrofolate + dTMP [RHEA:12104]
